Tetrahydrofolate biosynthesis in Hyalella azteca

Class: Cofactor biosynthesis. Proteins placed by automatic annotation (unreviewed entries).

Sub-pathway: 5,6,7,8-tetrahydrofolate from 7,8-dihydrofolate
Step 1 of 1: dihydrofolate reductase (EC 1.5.1.3). Genes: LOC108668723 (A0A8B7NCY9)
  (6S)-5,6,7,8-tetrahydrofolate + NADP(+) = 7,8-dihydrofolate + NADPH + H(+) [RHEA:15009]
